DTDP-L-rhamnose biosynthesis in Aerolutibacter ruishenii

Class: Carbohydrate biosynthesis. Proteins placed by automatic annotation (unreviewed entries).

Member: dTDP-4-dehydrorhamnose 3,5-epimerase (EC 5.1.3.13). Genes: IP93_00241 (A0A562M2T8)
  dTDP-4-dehydro-6-deoxy-alpha-D-glucose = dTDP-4-dehydro-beta-L-rhamnose [RHEA:16969]
Member: dTDP-4-dehydrorhamnose reductase (EC 1.1.1.133). Genes: IP93_00240 (A0A562M2S4)
  dTDP-beta-L-rhamnose + NADP(+) = dTDP-4-dehydro-beta-L-rhamnose + NADPH + H(+) [RHEA:21796]
